Organism: Seonamhaeicola aphaedonensis. Proteins placed by automatic annotation (unreviewed entries).

Sub-pathway: 7,8-dihydroneopterin triphosphate from GTP
Step 1 of 1: GTP cyclohydrolase I (EC 3.5.4.16). Genes: folE (DFQ02_10713, A0A3D9H8Q5), folE (DFQ02_107222, A0A3D9H995), folE (DFQ02_10484, A0A3D9HFN2)
  GTP + H2O = 7,8-dihydroneopterin 3'-triphosphate + formate + H(+) [RHEA:17473]

Pathway: 7,8-dihydroneopterin triphosphate biosynthesis (cofactor biosynthesis) in Seonamhaeicola aphaedonensis.
